Organism: Musa acuminata
Source: MapMan bin assignment (PLAZA 5.0)

Genes assigned to this bin (5):
Ma01_g02670 Ma07_g18780 Ma07_g18790 Ma11_g01110 Ma07_g24920

MapMan bin: Lipid metabolism > lipid degradation > phospholipase activities > phospholipase D activities > phospholipase D (PLD-delta)
Identifier: 5.7.2.4.3
Parent bin: Lipid metabolism > lipid degradation > phospholipase activities > phospholipase D activities
